Corynebacterium-Pseudopelargi (paromita98/RECONSTRUCTION-OF-GENOME-SCALE-METABOLIC-MODEL): fatty acid beta-oxidation V (unsaturated, odd number, di-isomerase-dependent)
Organism: Corynebacterium pseudopelargi
5 reactions.

- H+ + O2 + strcoa => H2O2 + (2E)-Octadecenoyl-CoA in the cytosol. acyl-CoA oxidase (octadecanoyl-CoA), peroxisomal (EC 1.3.3.6), no gene assigned.
- O2 + Palmitoyl-CoA => H2O2 + (2E)-Hexadecenoyl-CoA in the cytosol. acyl-CoA oxidase (hexadecanoyl-CoA), peroxisomal (EC 1.3.3.6), no gene assigned.
- O2 + Myristoyl-CoA => H2O2 + (2E)-Tetradecenoyl-CoA in the cytosol. acyl-CoA oxidase (EC 1.3.3.6), no gene assigned.
- O2 + Lauroyl-CoA => H2O2 + (2E)-Dodecenoyl-CoA in the cytosol. acyl-CoA oxidase (dodecanoyl-CoA), peroxisomal (EC 1.3.3.6), no gene assigned.
- O2 + Decanoyl-CoA => H2O2 + (2E)-Decenoyl-CoA in the cytosol. acyl-CoA oxidase (decanoyl-CoA), peroxisomal (EC 1.3.3.6), no gene assigned.